N(7)-methylguanine-tRNA biosynthesis in Hoeflea phototrophica DFL-43

Class: tRNA modification. Proteins placed by automatic annotation (unreviewed entries).

Member: tRNA (guanine(46)-N(7))-methyltransferase (EC 2.1.1.33). Genes: trmB (HPDFL43_20087, A9CWJ7)
  guanosine(46) in tRNA + S-adenosyl-L-methionine = N(7)-methylguanosine(46) in tRNA + S-adenosyl-L-homocysteine [RHEA:42708]
